Synthesis of DNA

Organism: Medicago truncatula
Source: Plant Reactome R-MTR-9675868; GO: DNA replication (GO:0006260)

Inferred computationally, by protein orthology, from the curated rice pathway; names of forms and residue numbers follow that pathway's proteins.

Parent pathway: S phase
Child pathways:
- DNA replication Initiation (followed by: DNA strand Elongation)
- DNA strand Elongation (followed by: Maturation)
- Maturation

Members (sub-pathways included) (37): LOC11406761, LOC11407765, LOC11408397, LOC11410741, LOC11410926, LOC11412823, LOC11413210, LOC11414029, LOC11414806, LOC11427223, LOC11430699, LOC11433064, LOC11439551, LOC11440570, LOC11441066, LOC25483403, LOC25485573, LOC25485575, LOC25486583, LOC25488187, LOC25489857, LOC25490757, LOC25492173, LOC25492370, LOC25493349, LOC25493662, LOC25493974, LOC25495823, LOC25497284, LOC25497860, LOC25498263, LOC25501880, gene37123, gene39465, gene42625, gene42627, gene47366